Organism: Streptosporangium sandarakinum. Proteins placed by automatic annotation (unreviewed entries).

Sub-pathway: UDP-N-acetyl-alpha-D-glucosamine from N-acetyl-alpha-D-glucosamine 1-phosphate
Step 1 of 1: UDP-N-acetylglucosamine diphosphorylase (EC 2.7.7.23); glucosamine-1-phosphate N-acetyltransferase (EC 2.3.1.157). Genes: glmU (HDA43_005013, A0A852UZ93)
  N-acetyl-alpha-D-glucosamine 1-phosphate + UTP + H(+) = UDP-N-acetyl-alpha-D-glucosamine + diphosphate [RHEA:13509]
  alpha-D-glucosamine 1-phosphate + acetyl-CoA = N-acetyl-alpha-D-glucosamine 1-phosphate + CoA + H(+) [RHEA:13725]

Pathway: UDP-N-acetyl-alpha-D-glucosamine biosynthesis (nucleotide-sugar biosynthesis) in Streptosporangium sandarakinum.
